Base excision repair - Pyrococcus horikoshii
KEGG pathway pho03410
Organism: Pyrococcus horikoshii (Prokaryotes > Archaea > Methanobacteriota > Pyrococcus)
Projected from a reference pathway through KEGG orthologs, so not all of it need apply to this organism.
Class: Genetic Information Processing > Replication and repair

Base excision repair (BER) is the predominant DNA damage repair pathway for the processing of small base lesions, derived from oxidation and alkylation damages. BER is normally defined as DNA repair initiated by lesion-specific DNA glycosylases and completed by either of the two sub-pathways: short-patch BER where only one nucleotide is replaced and long-patch BER where 2-13 nucleotides are replaced. Each sub-pathway of BER relies on the formation of protein complexes that assemble at the site of the DNA lesion and facilitate repair in a coordinated fashion. This process of complex formation appears to provide an increase in specificity and efficiency to the BER pathway, thereby facilitating the maintenance of genome integrity by preventing the accumulation of highly toxic repair intermediates.

Genes:
  PH1498: 222aa long hypothetical endonuclease III [K10773; EC 3.2.2.-, 4.2.99.18]
  PH0665: 249aa long hypothetical proliferating-cell nuclear antigen [K04802]
  PH1415: 343aa long hypothetical 5' nuclease [K04799; EC 3.1.-.-]
  PH1622: 559aa long hypothetical DNA ligase [K10747; EC 6.5.1.1, 6.5.1.6, 6.5.1.7]
  PH0784: 283aa long hypothetical DNA-3-methyladenine glycosidase [K01247; EC 3.2.2.21]
  PH1472: 197aa long hypothetical protein [K21929; EC 3.2.2.27]
  PH1905: 281aa long hypothetical protein [K01151; EC 3.1.21.2]
  PH0059: 478aa long hypothetical protein [K07462; EC 3.1.-.-]
